One subsystem of EMBL GEMs Desulfatirhabdium butyrativorans DSM 18734, a genome-scale metabolic model of Desulfatirhabdium butyrativorans DSM 18734: 6 reactions and 7 genes.
The model file names no subsystems; reactions are grouped by the subsystem or pathway that their identifiers have in BiGG, VMH, KEGG or MetaCyc, so a group may be only a fragment of its pathway.

1. Glutamine synthetase, EC 6.3.1.2
   ATP + L-Glutamate + Ammonium → ADP + L-Glutamine + H+ + Phosphate  (cytosol)
   Genes: WP_028324328.1

2. Glutaminase, EC 6.3.5.5
   L-Glutamine + H2O → L-Glutamate + Ammonium  (cytosol)
   Genes: WP_084503314.1

3. Glutamate Decarboxylase, EC 4.1.1.15
   L-Glutamate + H+ → 4-Aminobutanoate + CO2  (cytosol)
   Genes: WP_028323385.1

4. Glutamate dehydrogenase  NAD, EC 1.4.1.4
   L-Glutamate + H2O + NAD+ → 2-Oxoglutarate + H+ + NADH + Ammonium  (cytosol)
   Genes: WP_028326194.1 or WP_035259264.1

5. Glutamate dehydrogenase (NADP), EC 1.4.1.4
   L-Glutamate + H2O + NADP+ ⇌ 2-Oxoglutarate + H+ + NADPH + Ammonium  (cytosol)
   Genes: WP_028326194.1 or WP_035259264.1

6. Glutamate synthase (NADPH), EC 1.4.1.13
   2-Oxoglutarate + L-Glutamine + H+ + NADPH → 2 L-Glutamate + NADP+  (cytosol)
   Genes: WP_028325775.1 and WP_084503531.1

Subsystem: Glutamate metabolism